Pathway: Homologous recombination - Methanolobus psychrophilus
KEGG pathway mpy03440
Organism: Methanolobus psychrophilus (Prokaryotes > Archaea > Methanobacteriota > Methanolobus)
Projected from a reference pathway through KEGG orthologs, so not all of it need apply to this organism.
Class: Genetic Information Processing > Replication and repair

Homologous recombination (HR) is essential for the accurate repair of DNA double-strand breaks (DSBs), potentially lethal lesions. HR takes place in the late S-G2 phase of the cell cycle and involves the generation of a single-stranded region of DNA, followed by strand invasion, formation of a Holliday junction, DNA synthesis using the intact strand as a template, branch migration and resolution. It is investigated that RecA/Rad51 family proteins play a central role. The breast cancer susceptibility protein Brca2 and the RecQ helicase BLM (Bloom syndrome mutated) are tumor suppressors that maintain genome integrity, at least in part, through HR.

Genes
- Mpsy_0103: phosphoesterase DHHA1 [K07462; EC 3.1.-.-]
- Mpsy_2162: single-stranded-DNA-specific exonuclease RecJ [K07462; EC 3.1.-.-]
- Mpsy_2686: phosphoesterase, RecJ-like protein [K07462; EC 3.1.-.-]
- Mpsy_0149: ATP-dependent DNA helicase [K03655; EC 5.6.2.4]
- Mpsy_1791: replication factor A [K07466]
